# Carbon fixation in photosynthetic organisms - Dechloromonas aquae
KEGG pathway daj00710
Organism: Dechloromonas aquae (Prokaryotes > Bacteria > Betaproteobacteria > Dechloromonas)
Derived from the reference map by orthology, which does not show that the pathway is active here.
Only part of this genome's gene assignments is listed here.
Class: Metabolism > Energy metabolism

## Reductive pentose phosphate cycle (Calvin cycle) (module M00165, partly present)
1) CO2 + D-Ribulose 1,5-bisphosphate => 3-Phospho-D-glycerate. Reaction R00024.
2) 3-Phospho-D-glycerate => 3-Phospho-D-glyceroyl phosphate. Reaction R01512.
3) 3-Phospho-D-glyceroyl phosphate => D-Glyceraldehyde 3-phosphate. D-Glyceraldehyde 3-phosphate + Orthophosphate + NAD+ <=> 3-Phospho-D-glyceroyl phosphate + NADH + H+ (R01061, EC 1.2.1.12). Catalysed by glyceraldehyde 3-phosphate dehydrogenase (phosphorylating): gap (VX159_02920).
4) D-Glyceraldehyde 3-phosphate <=> Glycerone phosphate (R01015, EC 5.3.1.1). Catalysed by triosephosphate isomerase (TIM): tpiA (VX159_05005).
5) D-Glyceraldehyde 3-phosphate + Glycerone phosphate => D-Fructose 1,6-bisphosphate. D-Fructose 1,6-bisphosphate <=> Glycerone phosphate + D-Glyceraldehyde 3-phosphate (R01068, EC 4.1.2.13). Catalysed by fructose-bisphosphate aldolase, class II: fba (VX159_02895).
6) D-Fructose 1,6-bisphosphate => D-Fructose 6-phosphate. D-Fructose 1,6-bisphosphate + H2O <=> D-Fructose 6-phosphate + Orthophosphate (R00762, EC 3.1.3.11). Catalysed by fructose-1,6-bisphosphatase I: VX159_02930.
7) D-Fructose 6-phosphate + D-Glyceraldehyde 3-phosphate <=> D-Erythrose 4-phosphate + D-Xylulose 5-phosphate (R01067, EC 2.2.1.1). Catalysed by transketolase: tkt (VX159_02925).
8) D-Erythrose 4-phosphate + Glycerone phosphate => Sedoheptulose 1,7-bisphosphate. Sedoheptulose 1,7-bisphosphate <=> Glycerone phosphate + D-Erythrose 4-phosphate (R01829, EC 4.1.2.13). Catalysed by fructose-bisphosphate aldolase, class II: fba.
9) From the product of step 7: D-Erythrose 4-phosphate + D-Fructose 6-phosphate => Sedoheptulose 7-phosphate + D-Glyceraldehyde 3-phosphate. Sedoheptulose 7-phosphate + D-Glyceraldehyde 3-phosphate <=> D-Erythrose 4-phosphate + D-Fructose 6-phosphate (R08575, EC 2.2.1.2). Catalysed by transaldolase: tal (VX159_05190).
10) From the product of step 8: Sedoheptulose 1,7-bisphosphate => Sedoheptulose 7-phosphate. Reaction R01845.
11) Sedoheptulose 7-phosphate + D-Glyceraldehyde 3-phosphate <=> D-Ribose 5-phosphate + D-Xylulose 5-phosphate (R01641, EC 2.2.1.1). Catalysed by transketolase: tkt.
12) D-Ribose 5-phosphate <=> D-Ribulose 5-phosphate (R01056, EC 5.3.1.6). Catalysed by ribose 5-phosphate isomerase A: rpiA (VX159_02985).
13) From the product of step 11: D-Xylulose 5-phosphate => D-Ribulose 5-phosphate. D-Ribulose 5-phosphate <=> D-Xylulose 5-phosphate (R01529, EC 5.1.3.1). Catalysed by ribulose-phosphate 3-epimerase: rpe (VX159_03260).
14) D-Ribulose 5-phosphate => D-Ribulose 1,5-bisphosphate. Reaction R01523.

## C4-dicarboxylic acid cycle, NADP - malic enzyme type (module M00172, partly present)
1) Phosphoenolpyruvate => Oxaloacetate. Orthophosphate + Oxaloacetate <=> H2O + Phosphoenolpyruvate + CO2 (R00345, EC 4.1.1.31). Catalysed by phosphoenolpyruvate carboxylase: ppc (VX159_08370).
2) Oxaloacetate => (S)-Malate. Reaction R00343.
3) (S)-Malate <=> Pyruvate + CO2. (S)-Malate + NADP+ <=> Pyruvate + CO2 + NADPH + H+ (R00216, EC 1.1.1.40). Catalysed by malate dehydrogenase (oxaloacetate-decarboxylating)(NADP+): VX159_00115.
4) Pyruvate => Phosphoenolpyruvate. Reaction R00206.
